Pathway: Pentose and glucuronate interconversions - Rhodococcus gordoniae
KEGG pathway rgor00040
Organism: Rhodococcus gordoniae (Prokaryotes > Bacteria > Actinomycetota > Rhodococcus)
Genes are placed on KEGG's reference pathway by orthology. The organism may not use every step.
Class: Metabolism > Carbohydrate metabolism

Reactions:
  UDP-glucose <=> UDP-glucuronate. UDP-glucose + H2O + 2 NAD+ <=> UDP-glucuronate + 2 NADH + 2 H+ (R00286, EC 1.1.1.22). Catalysed by UDPglucose 6-dehydrogenase: NMQ04_17675.
  Xylitol <=> D-Xylulose. Xylitol + NAD+ <=> D-Xylulose + NADH + H+ (R01896, EC 1.1.1.14). Catalysed by L-iditol 2-dehydrogenase: NMQ04_05620.
  D-Xylulose <=> D-Xylulose 5-phosphate. ATP + D-Xylulose <=> ADP + D-Xylulose 5-phosphate (R01639, EC 2.7.1.17). Catalysed by xylulokinase: NMQ04_05635.
  D-Glucose 1-phosphate => UDP-glucose. UTP + D-Glucose 1-phosphate <=> Diphosphate + UDP-glucose (R00289, EC 2.7.7.9). Catalysed by UTP--glucose-1-phosphate uridylyltransferase: NMQ04_04730, NMQ04_17700.
  2,5-Dioxopentanoate => 2-Oxoglutarate. 2,5-Dioxopentanoate + NAD+ + H2O <=> 2-Oxoglutarate + NADH + H+ (R11768, EC 1.2.1.-). Catalysed by alpha-ketoglutaric semialdehyde dehydrogenase: NMQ04_01610, NMQ04_21185.
  D-Ribulose 5-phosphate <=> D-Xylulose 5-phosphate (R01529, EC 5.1.3.1). Catalysed by ribulose-phosphate 3-epimerase: rpe (NMQ04_09745).
  D-Ribulose 1-phosphate <=> Glycerone phosphate + Glycolaldehyde (R12696, EC 4.1.2.17). Catalysed by L-fuculose-phosphate aldolase: NMQ04_21100.
